Organism: Schistosoma bovis. Proteins placed by automatic annotation (unreviewed entries).

Other members. Genes: DC041_0010406 (A0A430Q8I6), DC041_0012576 (A0A430Q9B8), DC041_0003358 (A0A430QEA7), DC041_0010593 (A0A430QEJ4)

Pathway: sphingolipid metabolism (lipid metabolism) in Schistosoma bovis.
